Organism: Succiniclasticum ruminis. Proteins placed by automatic annotation (unreviewed entries).

Member: methylenetetrahydrofolate reductase (NADH) (EC 1.5.1.54); methylenetetrahydrofolate reductase [NAD(P)H] (EC 1.5.1.20). Genes: SAMN04487864_101371 (A0A1G6I038)
  (6S)-5-methyl-5,6,7,8-tetrahydrofolate + NAD(+) = (6R)-5,10-methylene-5,6,7,8-tetrahydrofolate + NADH + H(+) [RHEA:19821]
Member: formate--tetrahydrofolate ligase (EC 6.3.4.3). Genes: fhs (SAMN04487864_10161, A0A1G6HL51)
  (6S)-5,6,7,8-tetrahydrofolate + formate + ATP = (6R)-10-formyltetrahydrofolate + ADP + phosphate [RHEA:20221]
Member: methenyltetrahydrofolate cyclohydrolase (EC 3.5.4.9); methylenetetrahydrofolate dehydrogenase (NADP(+)) (EC 1.5.1.5). Genes: folD (SAMN04487864_10162, A0A1G6HL42)
  (6R)-5,10-methenyltetrahydrofolate + H2O = (6R)-10-formyltetrahydrofolate + H(+) [RHEA:23700]
  (6R)-5,10-methylene-5,6,7,8-tetrahydrofolate + NADP(+) = (6R)-5,10-methenyltetrahydrofolate + NADPH [RHEA:22812]

Pathway: tetrahydrofolate interconversion (one-carbon metabolism) in Succiniclasticum ruminis.
